Organism: Cellulomonas fimi. Proteins placed by automatic annotation (unreviewed entries).

Other members. Genes: pgsA (HIR71_04730, A0A7Y0QGW2), HIR71_15240 (A0A7Y0QIS5)

Pathway: phospholipid metabolism (lipid metabolism) in Cellulomonas fimi.
